Organism: Paenibacillus graminis. Proteins placed by automatic annotation (unreviewed entries).

Sub-pathway: formate from pyruvate
Step 1 of 1: formate C-acetyltransferase (EC 2.3.1.54). Genes: PGRAT_00995 (A0A089M1Z8), PGRAT_21975 (A0A089MCC1)
  formate + acetyl-CoA = pyruvate + CoA [RHEA:11844]

Pathway: pyruvate fermentation (fermentation) in Paenibacillus graminis.
